Photosynthesis > CAM/C4 photosynthesis > phosphoenolpyruvate (PEP) carboxylase activity
Magnolia biondii, MapMan bin assignment (PLAZA 5.0)

Identifier: 1.4.1
Parent bin: Photosynthesis > CAM/C4 photosynthesis
Child terms with annotated genes: Photosynthesis > CAM/C4 photosynthesis > phosphoenolpyruvate (PEP) carboxylase activity > PEP carboxylase (4); Photosynthesis > CAM/C4 photosynthesis > phosphoenolpyruvate (PEP) carboxylase activity > PEP carboxylase regulatory kinase (PPCK) (1)

Photosynthesis > CAM/C4 photosynthesis > phosphoenolpyruvate (PEP) carboxylase activity > PEP carboxylase (4):
- MBI06_g26014_MAGBIO
- MBI07_g03185_MAGBIO
- MBI10_g18304_MAGBIO
- MBI16_g06572_MAGBIO

Photosynthesis > CAM/C4 photosynthesis > phosphoenolpyruvate (PEP) carboxylase activity > PEP carboxylase regulatory kinase (PPCK) (1):
MBI10_g06939_MAGBIO
